A KEGG organism pathway
Organism: Marinicellulosiphila megalodicopiae (Prokaryotes > Bacteria > other Gammaproteobacteria > Marinicellulosiphila)
Genes are placed on KEGG's reference pathway by orthology. The organism may not use every step.
Only part of this genome's gene assignments is listed here.

Reactions
Cobyrinate => Cob(II)yrinate a,c diamide. Cobyrinate + 2 L-Glutamine + 2 ATP + 2 H2O <=> Cob(II)yrinate a,c diamide + 2 L-Glutamate + 2 ADP + 2 Orthophosphate (R05815, EC 6.3.5.11). Catalysed by cobyrinic acid a,c-diamide synthase: TYM08_P3671.
Hydrogenobyrinate => Hydrogenobyrinate a,c diamide. Hydrogenobyrinate + 2 L-Glutamine + 2 ATP + 2 H2O <=> Hydrogenobyrinate a,c diamide + 2 Orthophosphate + 2 L-Glutamate + 2 ADP (R05224, EC 6.3.5.9). Catalysed by cobyrinic acid a,c-diamide synthase: TYM08_P3671.
Uroporphyrinogen III => Coproporphyrinogen III. Uroporphyrinogen III <=> Coproporphyrinogen III + 4 CO2 (R03197, EC 4.1.1.37). Catalysed by uroporphyrinogen decarboxylase: TYM08_P3422.
Dimethylbenzimidazole => N1-(5-Phospho-alpha-D-ribosyl)-5,6-dimethylbenzimidazole. Nicotinate D-ribonucleotide + Dimethylbenzimidazole <=> Nicotinate + N1-(5-Phospho-alpha-D-ribosyl)-5,6-dimethylbenzimidazole + H+ (R04148, EC 2.4.2.21). Catalysed by nicotinate-nucleotide--dimethylbenzimidazole phosphoribosyltransferase: TYM08_P2667.
N1-(5-Phospho-alpha-D-ribosyl)-5,6-dimethylbenzimidazole => alpha-Ribazole. N1-(5-Phospho-alpha-D-ribosyl)-5,6-dimethylbenzimidazole + H2O <=> alpha-Ribazole + Orthophosphate (R04594, EC 3.1.3.73). Catalysed by alpha-ribazole phosphatase: TYM08_P2668.
Fe-coproporphyrin III => Heme. Fe-coproporphyrin III + 2 S-Adenosyl-L-methionine <=> Heme + 2 CO2 + 2 5'-Deoxyadenosine + 2 L-Methionine (R12002, EC 1.3.98.6). Catalysed by AdoMet-dependent heme synthase: TYM08_P2910.
Uroporphyrinogen I => Coproporphyrinogen I. Uroporphyrinogen I <=> Coproporphyrinogen I + 4 CO2 (R04972, EC 4.1.1.37). Catalysed by uroporphyrinogen decarboxylase: TYM08_P3422.

This pathway is Porphyrin metabolism - Marinicellulosiphila megalodicopiae.
KEGG pathway mmeg00860
Class: Metabolism > Metabolism of cofactors and vitamins

Modules complete in this genome
Heme biosynthesis, plants and bacteria, glutamate => heme (M00121)
Cobalamin biosynthesis, cobyrinate a,c-diamide => cobalamin (M00122)
